Pathway: Fatty acid degradation - Streptomyces akebiae
KEGG pathway sakb00071
Organism: Streptomyces akebiae (Prokaryotes > Bacteria > Actinomycetota > Streptomyces)
Projected from a reference pathway through KEGG orthologs, so not all of it need apply to this organism.
Class: Metabolism > Lipid metabolism

## beta-Oxidation (module M00087, complete in this genome)
Step 1: Palmitoyl-CoA => trans-Hexadec-2-enoyl-CoA. Palmitoyl-CoA + FAD <=> trans-Hexadec-2-enoyl-CoA + FADH2 (R01279, EC 1.3.8.7, 1.3.8.8). Catalysed by acyl-CoA dehydrogenase: K1J60_03720, K1J60_35805, K1J60_39055; long-chain-acyl-CoA dehydrogenase: K1J60_28060.
Step 2: trans-Hexadec-2-enoyl-CoA <=> (S)-3-Hydroxyhexadecanoyl-CoA. (S)-3-Hydroxyhexadecanoyl-CoA <=> trans-Hexadec-2-enoyl-CoA + H2O (R04738, EC 4.2.1.17). Catalysed by enoyl-CoA hydratase: K1J60_13585; 3-hydroxyacyl-CoA dehydrogenase / enoyl-CoA hydratase / 3-hydroxybutyryl-CoA epimerase: K1J60_05470.
Step 3: (S)-3-Hydroxyhexadecanoyl-CoA <=> 3-Oxopalmitoyl-CoA. (S)-3-Hydroxyhexadecanoyl-CoA + NAD+ <=> 3-Oxopalmitoyl-CoA + NADH + H+ (R04737, EC 1.1.1.35). Catalysed by 3-hydroxyacyl-CoA dehydrogenase / enoyl-CoA hydratase / 3-hydroxybutyryl-CoA epimerase: K1J60_05470.
Step 4: 3-Oxopalmitoyl-CoA <=> Tetradecanoyl-CoA + Acetyl-CoA. Tetradecanoyl-CoA + Acetyl-CoA <=> CoA + 3-Oxopalmitoyl-CoA (R03991, EC 2.3.1.16). Catalysed by acetyl-CoA acyltransferase: K1J60_03710, K1J60_10820, K1J60_31800, K1J60_33590, K1J60_37865.
Step 5: Tetradecanoyl-CoA => trans-Tetradec-2-enoyl-CoA. Tetradecanoyl-CoA + FAD <=> trans-Tetradec-2-enoyl-CoA + FADH2 (R03990, EC 1.3.8.7, 1.3.8.8). Catalysed by acyl-CoA dehydrogenase: K1J60_03720, K1J60_35805, K1J60_39055; long-chain-acyl-CoA dehydrogenase: K1J60_28060.
Step 6: trans-Tetradec-2-enoyl-CoA <=> (S)-3-Hydroxytetradecanoyl-CoA. (S)-3-Hydroxytetradecanoyl-CoA <=> trans-Tetradec-2-enoyl-CoA + H2O (R04740, EC 4.2.1.17). Catalysed by enoyl-CoA hydratase: K1J60_13585; 3-hydroxyacyl-CoA dehydrogenase / enoyl-CoA hydratase / 3-hydroxybutyryl-CoA epimerase: K1J60_05470.
Step 7: (S)-3-Hydroxytetradecanoyl-CoA <=> 3-Oxotetradecanoyl-CoA. (S)-3-Hydroxytetradecanoyl-CoA + NAD+ <=> 3-Oxotetradecanoyl-CoA + NADH (R04739, EC 1.1.1.35). Catalysed by 3-hydroxyacyl-CoA dehydrogenase / enoyl-CoA hydratase / 3-hydroxybutyryl-CoA epimerase: K1J60_05470.
Step 8: 3-Oxotetradecanoyl-CoA <=> Lauroyl-CoA + Acetyl-CoA. Lauroyl-CoA + Acetyl-CoA <=> CoA + 3-Oxotetradecanoyl-CoA (R03858, EC 2.3.1.16). Catalysed by acetyl-CoA acyltransferase: K1J60_03710, K1J60_10820, K1J60_31800, K1J60_33590, K1J60_37865.
Step 9: Lauroyl-CoA => 2-trans-Dodecenoyl-CoA. Lauroyl-CoA + FAD <=> 2-trans-Dodecenoyl-CoA + FADH2 (R03857, EC 1.3.8.7, 1.3.8.8). Catalysed by acyl-CoA dehydrogenase: K1J60_03720, K1J60_35805, K1J60_39055; long-chain-acyl-CoA dehydrogenase: K1J60_28060.
Step 10: 2-trans-Dodecenoyl-CoA <=> (S)-3-Hydroxydodecanoyl-CoA. (S)-3-Hydroxydodecanoyl-CoA <=> 2-trans-Dodecenoyl-CoA + H2O (R04170, EC 4.2.1.17). Catalysed by enoyl-CoA hydratase: K1J60_13585; 3-hydroxyacyl-CoA dehydrogenase / enoyl-CoA hydratase / 3-hydroxybutyryl-CoA epimerase: K1J60_05470.
Step 11: (S)-3-Hydroxydodecanoyl-CoA <=> 3-Oxododecanoyl-CoA. (S)-3-Hydroxydodecanoyl-CoA + NAD+ <=> 3-Oxododecanoyl-CoA + NADH + H+ (R04741, EC 1.1.1.35). Catalysed by 3-hydroxyacyl-CoA dehydrogenase / enoyl-CoA hydratase / 3-hydroxybutyryl-CoA epimerase: K1J60_05470.
Step 12: 3-Oxododecanoyl-CoA <=> Decanoyl-CoA + Acetyl-CoA. Decanoyl-CoA + Acetyl-CoA <=> CoA + 3-Oxododecanoyl-CoA (R04742, EC 2.3.1.16). Catalysed by acetyl-CoA acyltransferase: K1J60_03710, K1J60_10820, K1J60_31800, K1J60_33590, K1J60_37865.
Step 13: Decanoyl-CoA => trans-Dec-2-enoyl-CoA. Decanoyl-CoA + FAD <=> trans-Dec-2-enoyl-CoA + FADH2 (R04754, EC 1.3.8.7, 1.3.8.8). Catalysed by acyl-CoA dehydrogenase: K1J60_03720, K1J60_35805, K1J60_39055; long-chain-acyl-CoA dehydrogenase: K1J60_28060.
Step 14: trans-Dec-2-enoyl-CoA <=> (S)-Hydroxydecanoyl-CoA. (S)-Hydroxydecanoyl-CoA <=> trans-Dec-2-enoyl-CoA + H2O (R04744, EC 4.2.1.17). Catalysed by enoyl-CoA hydratase: K1J60_13585; 3-hydroxyacyl-CoA dehydrogenase / enoyl-CoA hydratase / 3-hydroxybutyryl-CoA epimerase: K1J60_05470.
Step 15: (S)-Hydroxydecanoyl-CoA <=> 3-Oxodecanoyl-CoA. Reaction R04743. No gene is listed for this step.
Step 16: 3-Oxodecanoyl-CoA <=> Octanoyl-CoA + Acetyl-CoA. Octanoyl-CoA + Acetyl-CoA <=> CoA + 3-Oxodecanoyl-CoA (R03778, EC 2.3.1.16). Catalysed by acetyl-CoA acyltransferase: K1J60_03710, K1J60_10820, K1J60_31800, K1J60_33590, K1J60_37865.
Step 17: Octanoyl-CoA => trans-Oct-2-enoyl-CoA. Octanoyl-CoA + FAD <=> trans-Oct-2-enoyl-CoA + FADH2 (R03777, EC 1.3.8.7, 1.3.8.8). Catalysed by acyl-CoA dehydrogenase: K1J60_03720, K1J60_35805, K1J60_39055; long-chain-acyl-CoA dehydrogenase: K1J60_28060.
Step 18: trans-Oct-2-enoyl-CoA <=> (S)-3-Hydroxyoctanoyl-CoA. (S)-3-Hydroxyoctanoyl-CoA <=> trans-Oct-2-enoyl-CoA + H2O (R04746, EC 4.2.1.17). Catalysed by enoyl-CoA hydratase: K1J60_13585; 3-hydroxyacyl-CoA dehydrogenase / enoyl-CoA hydratase / 3-hydroxybutyryl-CoA epimerase: K1J60_05470.
Step 19: (S)-3-Hydroxyoctanoyl-CoA <=> 3-Oxooctanoyl-CoA. (S)-3-Hydroxyoctanoyl-CoA + NAD+ <=> 3-Oxooctanoyl-CoA + NADH + H+ (R04745, EC 1.1.1.35). Catalysed by 3-hydroxyacyl-CoA dehydrogenase / enoyl-CoA hydratase / 3-hydroxybutyryl-CoA epimerase: K1J60_05470.
Step 20: 3-Oxooctanoyl-CoA <=> Hexanoyl-CoA + Acetyl-CoA. Hexanoyl-CoA + Acetyl-CoA <=> CoA + 3-Oxooctanoyl-CoA (R04747, EC 2.3.1.16). Catalysed by acetyl-CoA acyltransferase: K1J60_03710, K1J60_10820, K1J60_31800, K1J60_33590, K1J60_37865.
Step 21: Hexanoyl-CoA => trans-Hex-2-enoyl-CoA. Hexanoyl-CoA + FAD <=> trans-Hex-2-enoyl-CoA + FADH2 (R04751, EC 1.3.8.7, 1.3.8.8). Catalysed by acyl-CoA dehydrogenase: K1J60_03720, K1J60_35805, K1J60_39055; long-chain-acyl-CoA dehydrogenase: K1J60_28060.
Step 22: trans-Hex-2-enoyl-CoA <=> (S)-Hydroxyhexanoyl-CoA. (S)-Hydroxyhexanoyl-CoA <=> trans-Hex-2-enoyl-CoA + H2O (R04749, EC 4.2.1.17). Catalysed by enoyl-CoA hydratase: K1J60_13585; 3-hydroxyacyl-CoA dehydrogenase / enoyl-CoA hydratase / 3-hydroxybutyryl-CoA epimerase: K1J60_05470.
Step 23: (S)-Hydroxyhexanoyl-CoA <=> 3-Oxohexanoyl-CoA. (S)-Hydroxyhexanoyl-CoA + NAD+ <=> 3-Oxohexanoyl-CoA + NADH + H+ (R04748, EC 1.1.1.35). Catalysed by 3-hydroxyacyl-CoA dehydrogenase / enoyl-CoA hydratase / 3-hydroxybutyryl-CoA epimerase: K1J60_05470.
Step 24: 3-Oxohexanoyl-CoA <=> Butanoyl-CoA + Acetyl-CoA. Acetyl-CoA + Butanoyl-CoA <=> CoA + 3-Oxohexanoyl-CoA (R01177, EC 2.3.1.16, 2.3.1.9). Catalysed by acetyl-CoA C-acetyltransferase: K1J60_05475, K1J60_08905, K1J60_13900, K1J60_26295, K1J60_38900, K1J60_39335, K1J60_42685, K1J60_31800, K1J60_33590; acetyl-CoA acyltransferase: K1J60_03710, K1J60_10820, K1J60_31800, K1J60_33590, K1J60_37865.
Step 25: Butanoyl-CoA => Crotonoyl-CoA. Butanoyl-CoA + FAD <=> FADH2 + Crotonoyl-CoA (R01175, EC 1.3.8.7). Catalysed by acyl-CoA dehydrogenase: K1J60_03720, K1J60_35805, K1J60_39055.
Step 26: Crotonoyl-CoA <=> (S)-3-Hydroxybutanoyl-CoA. (S)-3-Hydroxybutanoyl-CoA <=> Crotonoyl-CoA + H2O (R03026, EC 4.2.1.17). Catalysed by enoyl-CoA hydratase: K1J60_13585; 3-hydroxyacyl-CoA dehydrogenase / enoyl-CoA hydratase / 3-hydroxybutyryl-CoA epimerase: K1J60_05470.
Step 27: (S)-3-Hydroxybutanoyl-CoA <=> Acetoacetyl-CoA. (S)-3-Hydroxybutanoyl-CoA + NAD+ <=> Acetoacetyl-CoA + NADH + H+ (R01975, EC 1.1.1.35). Catalysed by 3-hydroxyacyl-CoA dehydrogenase / enoyl-CoA hydratase / 3-hydroxybutyryl-CoA epimerase: K1J60_05470.
Step 28: Acetoacetyl-CoA <=> Acetyl-CoA. 2 Acetyl-CoA <=> CoA + Acetoacetyl-CoA (R00238, EC 2.3.1.16, 2.3.1.9). Catalysed by acetyl-CoA C-acetyltransferase: K1J60_05475, K1J60_08905, K1J60_13900, K1J60_26295, K1J60_38900, K1J60_39335, K1J60_42685, K1J60_31800, K1J60_33590; acetyl-CoA acyltransferase: K1J60_03710, K1J60_10820, K1J60_31800, K1J60_33590, K1J60_37865.

## Further reactions
- Hexadecanoic acid <=> Palmitoyl-CoA. ATP + Hexadecanoic acid + CoA <=> AMP + Palmitoyl-CoA + Diphosphate (R01280, EC 6.2.1.3). Catalysed by long-chain-fatty-acid---CoA ligase: K1J60_01750, K1J60_01990, K1J60_07315, K1J60_08695, K1J60_17955, K1J60_28555, K1J60_29420, K1J60_33000, K1J60_38910, K1J60_42400, K1J60_42645.
- (S)-3-Hydroxybutanoyl-CoA <=> (R)-3-Hydroxybutanoyl-CoA (R03276, EC 5.1.2.3). Catalysed by 3-hydroxyacyl-CoA dehydrogenase / enoyl-CoA hydratase / 3-hydroxybutyryl-CoA epimerase: K1J60_05470.
- Glutaryl-CoA => Crotonoyl-CoA. Glutaryl-CoA + FAD <=> FADH2 + Crotonoyl-CoA + CO2 (R02487, EC 1.3.8.6). Catalysed by glutaryl-CoA dehydrogenase: K1J60_35470, K1J60_38795.
- Primary alcohol <=> Aldehyde. Primary alcohol + NAD+ <=> Aldehyde + NADH + H+ (R00623, EC 1.1.1.1). Catalysed by S-(hydroxymethyl)glutathione dehydrogenase / alcohol dehydrogenase: K1J60_31930, K1J60_35715; acetaldehyde dehydrogenase / alcohol dehydrogenase: adhE (K1J60_00980); alcohol dehydrogenase, propanol-preferring: adhP (K1J60_01050), K1J60_28490, K1J60_38930.
- Aldehyde <=> Fatty acid. Aldehyde + NAD+ + H2O <=> Fatty acid + NADH + H+ (R00631, EC 1.2.1.3). Catalysed by aldehyde dehydrogenase (NAD+): K1J60_03335, K1J60_04620, K1J60_08945, K1J60_08995, K1J60_09485, K1J60_16125, K1J60_18840, K1J60_20525, K1J60_31850, K1J60_35710, K1J60_42475.
- Oxidized rubredoxin => Reduced rubredoxin. 2 Reduced rubredoxin + NAD+ + H+ <=> 2 Oxidized rubredoxin + NADH (R02000, EC 1.18.1.3). Catalysed by 3-phenylpropionate/trans-cinnamate dioxygenase ferredoxin reductase component: K1J60_02945, K1J60_30005, K1J60_33140, K1J60_43910.

## Modules complete in this genome
- beta-Oxidation, acyl-CoA synthesis (M00086)
- beta-Oxidation (M00087)
